Organism: Solanum melongena
Source: EggplantCyc enzyme list, placed on PMN pathways by enzyme name (computationally predicted pathway/genome database)

Reaction steps:
1. salicylate + UDP-α-D-glucose => salicylate 2-O-β-D-glucoside + UDP + H+ (EC 2.4.1)
   enzyme: salicylate glucosyltransferase, encoded by SME2.5_12458.1_G00004.1, SME2.5_02246.1_G00008.1, SME2.5_21429.1_G00001.1, SME2.5_03454.1_G00006.1, SME2.5_06023.1_G00001.1, SME2.5_00776.1_G00011.1, SME2.5_00776.1_G00012.1, SME2.5_00776.1_G00013.1, SME2.5_00776.1_G00015.1, SME2.5_00776.1_G00016.1, SME2.5_01098.1_G00002.1

Genes (11): SME2.5_12458.1_G00004.1, SME2.5_02246.1_G00008.1, SME2.5_21429.1_G00001.1, SME2.5_03454.1_G00006.1, SME2.5_06023.1_G00001.1, SME2.5_00776.1_G00011.1, SME2.5_00776.1_G00012.1, SME2.5_00776.1_G00013.1, SME2.5_00776.1_G00015.1, SME2.5_00776.1_G00016.1, SME2.5_01098.1_G00002.1

This is the pathway salicylate glucosides biosynthesis IV

Identifier: PWY-6762
Synonyms: SA glucosides biosynthesis IV; salicylate 2-O-β-D-glucoside biosynthesis; salicylic acid glucosides biosynthesis IV; SAG-β-D-glucoside biosynthesis; salicylic acid 2-O-β-D-glucoside biosynthesis
Pathway class: Salicylate Biosynthesis
Evidence in the reference record: experimental
References: PMID 20177744, 18248508

Summary (from the reference record of this pathway):
General Background Salicylic acid (salicylate; SA) is an aromatic compound commonly found throughout the plant kingdom that is also found in some bacteria. In plants SA affects numerous biological and physiological processes, including plant defense (via the systematic acquired resistance system [PMID 15283665, 12873532]), allelopathy, flowering, and stomatal movement. Given its important signaling role, plants often chemically modify SA by attaching glycosyl, methyl, or other groups to SA to alters its activity, volatility, or other properties. In particular, salicylate 2-O-β-D-glucoside (SAG) is believed to be more water-soluble than SA, thus enabling it enter the vacuole more easily via an ABC transporter or a H+-antiporter [PMID 15032822, 15871031]. This process may serve to prevent plants from being over-exposed to active SA and/or may enable the storage of this important signaling compound [PMID 18248508]. Notably, in some species, enzymes that perform this glucosylation are up-regulated as levels of SA rise. About This Pathway A number of plant species have been shown to catalyze the formation of SAG, such as Nicotiana tabacum (tobacco) [PMID 15871031], Populus (poplar) species and hybrids, [PMID 20177744, 17599371], Brassica napus [PMID 19449088], and Oryza sativa (rice) [PMID 12228500]. SAG may be further modified to produce additional salicylate glucosides that differ between species. For example, 2,5-dihydroxybenzoate 2-O-β-D-glucoside is made by Arabidopsis thaliana col (see salicylate glucosides biosynthesis I) [PMID 18248508].
